Pathway: Purine metabolism - Xanthomonas vasicola pv. vasculorum
KEGG pathway xva00230
Organism: Xanthomonas vasicola pv. vasculorum (Prokaryotes > Bacteria > other Gammaproteobacteria > Xanthomonas)
Projected from a reference pathway through KEGG orthologs, so not all of it need apply to this organism.
Class: Metabolism > Nucleotide metabolism

[De novo purine biosynthesis, PRPP + glutamine => IMP (module M00048, complete in this genome)]
Step 1: 5-Phospho-alpha-D-ribose 1-diphosphate + L-Glutamine => 5-Phosphoribosylamine. 5-Phosphoribosylamine + Diphosphate + L-Glutamate <=> L-Glutamine + 5-Phospho-alpha-D-ribose 1-diphosphate + H2O (R01072, EC 2.4.2.14). Catalysed by amidophosphoribosyltransferase: C7V42_05575.
Step 2: 5-Phosphoribosylamine => 5'-Phosphoribosylglycinamide. ATP + 5-Phosphoribosylamine + Glycine <=> ADP + Orthophosphate + 5'-Phosphoribosylglycinamide (R04144, EC 6.3.4.13). Catalysed by phosphoribosylamine---glycine ligase: C7V42_02655.
Step 3: 5'-Phosphoribosylglycinamide => 5'-Phosphoribosyl-N-formylglycinamide. 10-Formyltetrahydrofolate + 5'-Phosphoribosylglycinamide <=> Tetrahydrofolate + 5'-Phosphoribosyl-N-formylglycinamide (R04325, EC 2.1.2.2). Catalysed by phosphoribosylglycinamide formyltransferase 1: C7V42_15115. Alternatively: Formate + ATP + 5'-Phosphoribosylglycinamide <=> ADP + Orthophosphate + 5'-Phosphoribosyl-N-formylglycinamide (R06974, EC 6.3.1.21). Catalysed by phosphoribosylglycinamide formyltransferase 2: C7V42_06695.
Step 4: 5'-Phosphoribosyl-N-formylglycinamide => 2-(Formamido)-N1-(5'-phosphoribosyl)acetamidine. ATP + 5'-Phosphoribosyl-N-formylglycinamide + L-Glutamine + H2O <=> ADP + Orthophosphate + 2-(Formamido)-N1-(5'-phosphoribosyl)acetamidine + L-Glutamate (R04463, EC 6.3.5.3). Catalysed by phosphoribosylformylglycinamidine synthase: C7V42_03940.
Step 5: 2-(Formamido)-N1-(5'-phosphoribosyl)acetamidine => Aminoimidazole ribotide. ATP + 2-(Formamido)-N1-(5'-phosphoribosyl)acetamidine <=> ADP + Orthophosphate + Aminoimidazole ribotide (R04208, EC 6.3.3.1). Catalysed by phosphoribosylformylglycinamidine cyclo-ligase: C7V42_15105.
Step 6: Aminoimidazole ribotide => 5-Carboxyamino-1-(5-phospho-D-ribosyl)imidazole. ATP + Aminoimidazole ribotide + HCO3- <=> ADP + Orthophosphate + 5-Carboxyamino-1-(5-phospho-D-ribosyl)imidazole (R07404, EC 6.3.4.18). Catalysed by 5-(carboxyamino)imidazole ribonucleotide synthase: C7V42_13620.
Step 7: 5-Carboxyamino-1-(5-phospho-D-ribosyl)imidazole <=> 1-(5-Phospho-D-ribosyl)-5-amino-4-imidazolecarboxylate (R07405, EC 5.4.99.18). Catalysed by 5-(carboxyamino)imidazole ribonucleotide mutase: purE (C7V42_13625).
Step 8: 1-(5-Phospho-D-ribosyl)-5-amino-4-imidazolecarboxylate <=> 1-(5'-Phosphoribosyl)-5-amino-4-(N-succinocarboxamide)-imidazole. ATP + 1-(5-Phospho-D-ribosyl)-5-amino-4-imidazolecarboxylate + L-Aspartate <=> ADP + Orthophosphate + 1-(5'-Phosphoribosyl)-5-amino-4-(N-succinocarboxamide)-imidazole (R04591, EC 6.3.2.6). Catalysed by phosphoribosylaminoimidazole-succinocarboxamide synthase: C7V42_02450.
Step 9: 1-(5'-Phosphoribosyl)-5-amino-4-(N-succinocarboxamide)-imidazole <=> 1-(5'-Phosphoribosyl)-5-amino-4-imidazolecarboxamide. 1-(5'-Phosphoribosyl)-5-amino-4-(N-succinocarboxamide)-imidazole <=> Fumarate + 1-(5'-Phosphoribosyl)-5-amino-4-imidazolecarboxamide (R04559, EC 4.3.2.2). Catalysed by adenylosuccinate lyase: C7V42_08335.
Step 10: 1-(5'-Phosphoribosyl)-5-amino-4-imidazolecarboxamide => 1-(5'-Phosphoribosyl)-5-formamido-4-imidazolecarboxamide. 10-Formyltetrahydrofolate + 1-(5'-Phosphoribosyl)-5-amino-4-imidazolecarboxamide <=> Tetrahydrofolate + 1-(5'-Phosphoribosyl)-5-formamido-4-imidazolecarboxamide (R04560, EC 2.1.2.3). Catalysed by phosphoribosylaminoimidazolecarboxamide formyltransferase / IMP cyclohydrolase: purH (C7V42_02670).
Step 11: 1-(5'-Phosphoribosyl)-5-formamido-4-imidazolecarboxamide <=> IMP. IMP + H2O <=> 1-(5'-Phosphoribosyl)-5-formamido-4-imidazolecarboxamide (R01127, EC 3.5.4.10). Catalysed by phosphoribosylaminoimidazolecarboxamide formyltransferase / IMP cyclohydrolase: purH.

[Adenine ribonucleotide degradation, AMP => Urate (module M00958, complete in this genome)]
Step 1: AMP => IMP. Reaction R00181. No gene is listed for this step.
Step 2: IMP => Inosine. IMP + H2O <=> Inosine + Orthophosphate (R01126, EC 3.1.3.5). Catalysed by 5'-nucleotidase: C7V42_08635; 5'/3'-nucleotidase: C7V42_13360.
Step 3: From the substrate of step 1: AMP => Adenosine. AMP + H2O <=> Adenosine + Orthophosphate (R00183, EC 3.1.3.5). Catalysed by 5'-nucleotidase: C7V42_08635; 5'/3'-nucleotidase: C7V42_13360.
Step 4: Adenosine => Inosine. Adenosine + H2O <=> Inosine + Ammonia (R01560, EC 3.5.4.4). Catalysed by adenosine deaminase: C7V42_01445; purine-nucleoside/S-methyl-5'-thioadenosine phosphorylase / adenosine deaminase: pgeF (C7V42_16520).
Step 5: Inosine <=> Hypoxanthine. Inosine + Orthophosphate <=> Hypoxanthine + alpha-D-Ribose 1-phosphate (R01863, EC 2.4.2.1). Catalysed by purine-nucleoside/S-methyl-5'-thioadenosine phosphorylase / adenosine deaminase: pgeF.
Step 6: Hypoxanthine => Xanthine. Hypoxanthine + NAD+ + H2O <=> Xanthine + NADH + H+ (R01768, EC 1.17.1.4). Catalysed by xanthine dehydrogenase YagR molybdenum-binding subunit: C7V42_06330, C7V42_14800; xanthine dehydrogenase YagS FAD-binding subunit: C7V42_06335; xanthine dehydrogenase YagT iron-sulfur-binding subunit: C7V42_06340, C7V42_14810.
Step 7: Xanthine => Urate. Xanthine + NAD+ + H2O <=> Urate + NADH + H+ (R02103, EC 1.17.1.4). Catalysed by xanthine dehydrogenase YagR molybdenum-binding subunit: C7V42_06330, C7V42_14800; xanthine dehydrogenase YagS FAD-binding subunit: C7V42_06335; xanthine dehydrogenase YagT iron-sulfur-binding subunit: C7V42_06340, C7V42_14810.

[Guanine ribonucleotide biosynthesis, IMP => GDP,GTP (module M00050, complete in this genome)]
Step 1: IMP => Xanthosine 5'-phosphate. IMP + NAD+ + H2O <=> Xanthosine 5'-phosphate + NADH + H+ (R01130, EC 1.1.1.205). Catalysed by IMP dehydrogenase: C7V42_10730.
Step 2: Xanthosine 5'-phosphate => GMP. ATP + Xanthosine 5'-phosphate + Ammonia <=> AMP + Diphosphate + GMP (R01230, EC 6.3.5.2). Catalysed by GMP synthase (glutamine-hydrolysing): C7V42_10735, C7V42_21515. Alternatively: ATP + Xanthosine 5'-phosphate + L-Glutamine + H2O <=> AMP + Diphosphate + GMP + L-Glutamate (R01231, EC 6.3.5.2). Catalysed by GMP synthase (glutamine-hydrolysing): C7V42_10735, C7V42_21515.
Step 3: GMP <=> GDP. ATP + GMP <=> ADP + GDP (R00332, EC 2.7.4.8). Catalysed by guanylate kinase: C7V42_17490.
Step 4: GDP <=> GTP. ATP + GDP <=> ADP + GTP (R00330, EC 2.7.4.6). Catalysed by nucleoside-diphosphate kinase: C7V42_11865.

[Adenine ribonucleotide biosynthesis, IMP => ADP,ATP (module M00049, complete in this genome)]
Step 1: IMP => N6-(1,2-Dicarboxyethyl)-AMP. GTP + IMP + L-Aspartate <=> GDP + Orthophosphate + N6-(1,2-Dicarboxyethyl)-AMP (R01135, EC 6.3.4.4). Catalysed by adenylosuccinate synthase: C7V42_06100.
Step 2: N6-(1,2-Dicarboxyethyl)-AMP => AMP. N6-(1,2-Dicarboxyethyl)-AMP <=> Fumarate + AMP (R01083, EC 4.3.2.2). Catalysed by adenylosuccinate lyase: C7V42_08335.
Step 3: AMP <=> ADP. ATP + AMP <=> 2 ADP (R00127, EC 2.7.4.3). Catalysed by adenylate kinase: C7V42_17710.
Step 4: ADP <=> ATP. ATP + NDP <=> ADP + Nucleoside triphosphate (R00331, EC 2.7.4.6). Catalysed by nucleoside-diphosphate kinase: C7V42_11865.

[Deoxyribonucleotide biosynthesis, ADP/GDP/CDP/UDP => dATP/dGTP/dCTP/dUTP (module M00053, complete in this genome)]
Step 1: ADP => dADP. dADP + Thioredoxin disulfide + H2O <=> Thioredoxin + ADP (R02017, EC 1.17.4.1). Catalysed by ribonucleoside-diphosphate reductase alpha chain: C7V42_20825; ribonucleoside-diphosphate reductase beta chain: C7V42_20820.
Step 2: dADP <=> dATP. ATP + dADP <=> ADP + dATP (R01137, EC 2.7.4.6). Catalysed by nucleoside-diphosphate kinase: C7V42_11865.
Step 3: New starting compound: GDP => dGDP. dGDP + Thioredoxin disulfide + H2O <=> GDP + Thioredoxin (R02019, EC 1.17.4.1). Catalysed by ribonucleoside-diphosphate reductase alpha chain: C7V42_20825; ribonucleoside-diphosphate reductase beta chain: C7V42_20820.
Step 4: dGDP <=> dGTP. ATP + dGDP <=> ADP + dGTP (R01857, EC 2.7.4.6). Catalysed by nucleoside-diphosphate kinase: C7V42_11865.
Step 5: New starting compound: CDP => dCDP. dCDP + Thioredoxin disulfide + H2O <=> Thioredoxin + CDP (R02024, EC 1.17.4.1). Catalysed by ribonucleoside-diphosphate reductase alpha chain: C7V42_20825; ribonucleoside-diphosphate reductase beta chain: C7V42_20820.
Step 6: dCDP => dCTP. ATP + dCDP <=> ADP + dCTP (R02326, EC 2.7.4.6). Catalysed by nucleoside-diphosphate kinase: C7V42_11865.
Step 7: New starting compound: UDP => dUDP. dUDP + Thioredoxin disulfide + H2O <=> Thioredoxin + UDP (R02018, EC 1.17.4.1). Catalysed by ribonucleoside-diphosphate reductase alpha chain: C7V42_20825; ribonucleoside-diphosphate reductase beta chain: C7V42_20820.
Step 8: dUDP => dUTP. ATP + dUDP <=> ADP + dUTP (R02331, EC 2.7.4.6). Catalysed by nucleoside-diphosphate kinase: C7V42_11865.

[Purine degradation, xanthine => urea (module M00546, partly present)]
Step 1: Xanthine => Urate. Reaction R02103 (C7V42_06330, C7V42_14800, C7V42_06335, C7V42_06340, C7V42_14810), as in step 7 of module M00958.
Step 2: Urate => 5-Hydroxyisourate. Urate + NADH + H+ + Oxygen <=> 5-Hydroxyisourate + NAD+ + H2O (R09514, EC 1.14.13.113). Catalysed by FAD-dependent urate hydroxylase: C7V42_01335.
Step 3: 5-Hydroxyisourate => 5-Hydroxy-2-oxo-4-ureido-2,5-dihydro-1H-imidazole-5-carboxylate. 5-Hydroxyisourate + H2O <=> 5-Hydroxy-2-oxo-4-ureido-2,5-dihydro-1H-imidazole-5-carboxylate (R06601, EC 3.5.2.17). Catalysed by 5-hydroxyisourate hydrolase: uraH (C7V42_01330).
Step 4: 5-Hydroxy-2-oxo-4-ureido-2,5-dihydro-1H-imidazole-5-carboxylate => (S)-Allantoin. 5-Hydroxy-2-oxo-4-ureido-2,5-dihydro-1H-imidazole-5-carboxylate <=> (S)-Allantoin + CO2 (R06604, EC 4.1.1.97). Catalysed by 2-oxo-4-hydroxy-4-carboxy-5-ureidoimidazoline decarboxylase: uraD (C7V42_01340).
Step 5: (S)-Allantoin <=> Allantoate. (S)-Allantoin + H2O <=> Allantoate (R02425, EC 3.5.2.5). Catalysed by allantoinase: puuE (C7V42_01350).
Step 6: Allantoate <=> Urea. Reaction R02422. No gene is listed for this step.

[Guanine ribonucleotide degradation, GMP => Urate (module M00959, partly present)]
Step 1: GMP => Guanosine. GMP + H2O <=> Guanosine + Orthophosphate (R01227, EC 3.1.3.5). Catalysed by 5'-nucleotidase: C7V42_08635; 5'/3'-nucleotidase: C7V42_13360.
Step 2: Guanosine <=> Guanine. Guanosine + Orthophosphate <=> Guanine + alpha-D-Ribose 1-phosphate (R02147, EC 2.4.2.1). Catalysed by purine-nucleoside/S-methyl-5'-thioadenosine phosphorylase / adenosine deaminase: pgeF.
Step 3: Guanine => Xanthine. Reaction R01676. No gene is listed for this step.
Step 4: Xanthine => Urate. Reaction R02103 (C7V42_06330, C7V42_14800, C7V42_06335, C7V42_06340, C7V42_14810), as in step 7 of module M00958.

[Further reactions]
- D-Ribose 5-phosphate => 5-Phospho-alpha-D-ribose 1-diphosphate. ATP + D-Ribose 5-phosphate <=> AMP + 5-Phospho-alpha-D-ribose 1-diphosphate (R01049, EC 2.7.6.1). Catalysed by ribose-phosphate pyrophosphokinase: C7V42_05135.
- 1-(5'-Phosphoribosyl)-5-amino-4-imidazolecarboxamide <=> 5-Amino-4-imidazolecarboxyamide. 1-(5'-Phosphoribosyl)-5-amino-4-imidazolecarboxamide + Diphosphate <=> 5-Amino-4-imidazolecarboxyamide + 5-Phospho-alpha-D-ribose 1-diphosphate (R04378, EC 2.4.2.7). Catalysed by adenine phosphoribosyltransferase: C7V42_10215.
- AMP => Adenine. AMP + H2O <=> Adenine + D-Ribose 5-phosphate (R00182, EC 3.2.2.4). Catalysed by pyrimidine/purine-5'-nucleotide nucleosidase: C7V42_13590.
- Hypoxanthine => IMP. IMP + Diphosphate <=> Hypoxanthine + 5-Phospho-alpha-D-ribose 1-diphosphate (R01132, EC 2.4.2.8). Catalysed by hypoxanthine phosphoribosyltransferase: C7V42_07225.
- dAMP <=> dADP. ATP + dAMP <=> ADP + dADP (R01547, EC 2.7.4.3). Catalysed by adenylate kinase: C7V42_17710.
- dAMP <=> Deoxyadenosine. dAMP + H2O <=> Deoxyadenosine + Orthophosphate (R02088, EC 3.1.3.5). Catalysed by 5'-nucleotidase: C7V42_08635; 5'/3'-nucleotidase: C7V42_13360.
- Deoxyadenosine => Deoxyinosine. Deoxyadenosine + H2O <=> Deoxyinosine + Ammonia (R02556, EC 3.5.4.4). Catalysed by adenosine deaminase: C7V42_01445.
- AMP <=> Adenine. AMP + Diphosphate <=> Adenine + 5-Phospho-alpha-D-ribose 1-diphosphate (R00190, EC 2.4.2.7). Catalysed by adenine phosphoribosyltransferase: C7V42_10215.
- Adenosine <=> AMP. ATP + Adenosine <=> ADP + AMP (R00185, EC 2.7.1.20). Catalysed by adenosine kinase: C7V42_03545.
- Adenosine <=> Adenine. Adenosine + Orthophosphate <=> Adenine + alpha-D-Ribose 1-phosphate (R01561, EC 2.4.2.1). Catalysed by purine-nucleoside/S-methyl-5'-thioadenosine phosphorylase / adenosine deaminase: pgeF.
- Xanthine => Xanthosine 5'-phosphate. Xanthosine 5'-phosphate + Diphosphate <=> Xanthine + 5-Phospho-alpha-D-ribose 1-diphosphate (R02142, EC 2.4.2.8). Catalysed by hypoxanthine phosphoribosyltransferase: C7V42_07225.
- Xanthosine 5'-phosphate => Xanthosine. Xanthosine 5'-phosphate + H2O <=> Xanthosine + Orthophosphate (R02719, EC 3.1.3.5). Catalysed by 5'-nucleotidase: C7V42_08635; 5'/3'-nucleotidase: C7V42_13360.
- Allantoate => (S)-Ureidoglycine. Allantoate + H2O <=> (S)-Ureidoglycine + Ammonia + CO2 (R02423, EC 3.5.3.9). Catalysed by allantoate deiminase: C7V42_01360.
- Oxamate => Oxalate + Ammonia. Oxamate + H2O <=> Oxalate + Ammonia (R11617, EC 3.5.1.126). Catalysed by oxamate amidohydrolase: C7V42_01430.
- (S)-Ureidoglycine => Glycine + Oxalureate. (S)-Ureidoglycine + Glyoxylate <=> Glycine + Oxalureate (R10908, EC 2.6.1.112). Catalysed by (S)-ureidoglycine---glyoxylate transaminase: C7V42_01355.
- P1,P4-Bis(5'-adenosyl)tetraphosphate => ADP. P1,P4-Bis(5'-adenosyl)tetraphosphate + H2O <=> 2 ADP (R00125, EC 3.6.1.41). Catalysed by bis(5'-nucleosyl)-tetraphosphatase (symmetrical): C7V42_04675.
- ATP => AMP. ATP + H2O <=> AMP + Diphosphate (R00087, EC 3.6.1.9). Catalysed by nucleoside triphosphate diphosphatase: C7V42_15620.
- Guanine => GMP. GMP + Diphosphate <=> Guanine + 5-Phospho-alpha-D-ribose 1-diphosphate (R01229, EC 2.4.2.8). Catalysed by hypoxanthine phosphoribosyltransferase: C7V42_07225.
- dGTP => dGMP. dGTP + H2O <=> dGMP + Diphosphate (R01855, EC 3.6.1.-). Catalysed by XTP/dITP diphosphohydrolase: rdgB (C7V42_17510).
- dGMP <=> Deoxyguanosine. dGMP + H2O <=> Deoxyguanosine + Orthophosphate (R01968, EC 3.1.3.5). Catalysed by 5'-nucleotidase: C7V42_08635; 5'/3'-nucleotidase: C7V42_13360.
- dGMP <=> dGDP. ATP + dGMP <=> ADP + dGDP (R02090, EC 2.7.4.8). Catalysed by guanylate kinase: C7V42_17490.
- N6-Succino-2-amino-2'-deoxyadenylate => dZMP. N6-Succino-2-amino-2'-deoxyadenylate <=> dZMP + Fumarate (R12851, EC 4.3.2.2). Catalysed by adenylosuccinate lyase: C7V42_08335.
- dZMP => dZDP. dZMP + ATP <=> dZDP + ADP (R12852, EC 2.7.4.8). Catalysed by guanylate kinase: C7V42_17490.
- dZDP => dZTP. dZDP + ATP <=> dZTP + ADP (R12853, EC 2.7.4.6). Catalysed by nucleoside-diphosphate kinase: C7V42_11865.
- GTP => GMP. GTP + H2O <=> GMP + Diphosphate (R00426, EC 3.6.1.9). Catalysed by nucleoside triphosphate diphosphatase: C7V42_15620.
- GTP => Guanosine 3'-diphosphate 5'-triphosphate. ATP + GTP <=> AMP + Guanosine 3'-diphosphate 5'-triphosphate (R00429, EC 2.7.6.5). Catalysed by GTP pyrophosphokinase: relA (C7V42_15920); GTP diphosphokinase / guanosine-3',5'-bis(diphosphate) 3'-diphosphatase: C7V42_17480.
- Guanosine 3'-diphosphate 5'-triphosphate <=> Guanosine 3',5'-bis(diphosphate). Guanosine 3'-diphosphate 5'-triphosphate + H2O <=> Guanosine 3',5'-bis(diphosphate) + Orthophosphate (R03409, EC 3.6.1.11, 3.6.1.40). Catalysed by exopolyphosphatase / guanosine-5'-triphosphate,3'-diphosphate pyrophosphatase: ppx (C7V42_05615).
- Guanosine 3',5'-bis(diphosphate) <=> GDP. Guanosine 3',5'-bis(diphosphate) + H2O <=> GDP + Diphosphate (R00336, EC 3.1.7.2). Catalysed by GTP diphosphokinase / guanosine-3',5'-bis(diphosphate) 3'-diphosphatase: C7V42_17480.
- IDP <=> ITP. ATP + IDP <=> ADP + ITP (R00722, EC 2.7.4.6). Catalysed by nucleoside-diphosphate kinase: C7V42_11865.
- ITP => IMP. ITP + H2O <=> IMP + Diphosphate (R00720, EC 3.6.1.66). Catalysed by XTP/dITP diphosphohydrolase: rdgB; nucleoside triphosphate diphosphatase: C7V42_15620.
- ADP-ribose => D-Ribose 5-phosphate. ADP-ribose + H2O <=> AMP + D-Ribose 5-phosphate (R01054, EC 3.6.1.13, 3.6.1.-). Catalysed by ADP-ribose diphosphatase: C7V42_04955; ADP compounds hydrolase: C7V42_15630.
- alpha-D-Ribose 1-phosphate <=> D-Ribose 5-phosphate (R01057, EC 5.4.2.2). Catalysed by phosphomannomutase / phosphoglucomutase: C7V42_18355, C7V42_20120.
- XTP => Xanthosine 5'-phosphate. XTP + H2O <=> Xanthosine 5'-phosphate + Diphosphate (R02720, EC 3.6.1.66). Catalysed by XTP/dITP diphosphohydrolase: rdgB.
- dIDP <=> dITP. ATP + dIDP <=> ADP + dITP (R03530, EC 2.7.4.6). Catalysed by nucleoside-diphosphate kinase: C7V42_11865.
- dITP => 2'-Deoxyinosine 5'-phosphate. dITP + H2O <=> 2'-Deoxyinosine 5'-phosphate + Diphosphate (R03531, EC 3.6.1.66). Catalysed by XTP/dITP diphosphohydrolase: rdgB.
- 3'-AMP => Adenosine. 3'-AMP + H2O <=> Adenosine + Orthophosphate (R01562, EC 3.1.3.6). Catalysed by 5'/3'-nucleotidase: C7V42_13360.
- Guanosine 3'-phosphate => Guanosine. Guanosine 3'-phosphate + H2O <=> Guanosine + Orthophosphate (R02148, EC 3.1.3.6). Catalysed by 5'/3'-nucleotidase: C7V42_13360.
- Sulfate => Adenylyl sulfate. ATP + Sulfate <=> Diphosphate + Adenylyl sulfate (R00529, EC 2.7.7.4). Catalysed by bifunctional enzyme CysN/CysC: C7V42_17130; sulfate adenylyltransferase subunit 2: C7V42_17135.
- Adenylyl sulfate => 3'-Phosphoadenylyl sulfate. ATP + Adenylyl sulfate <=> ADP + 3'-Phosphoadenylyl sulfate (R00509, EC 2.7.1.25). Catalysed by bifunctional enzyme CysN/CysC: C7V42_17130.

[Modules complete in this genome]
- De novo purine biosynthesis, PRPP + glutamine => IMP (M00048)
- Adenine ribonucleotide biosynthesis, IMP => ADP,ATP (M00049)
- Guanine ribonucleotide biosynthesis, IMP => GDP,GTP (M00050)
- Deoxyribonucleotide biosynthesis, ADP/GDP/CDP/UDP => dATP/dGTP/dCTP/dUTP (M00053)
- PRPP biosynthesis, ribose-5P => PRPP (M00005)
- Adenine ribonucleotide degradation, AMP => Urate (M00958)
